MapMan bin: Coenzyme metabolism > thiamine pyrophosphate biosynthesis > pyrimidine moiety > hydroxymethylpyrimidine phosphate synthase (ThiC)
Species: Manihot esculenta
Database: MapMan bin assignment (MapMan store resource 540)
Identifier: 7.2.1.1
Parent bin: Coenzyme metabolism > thiamine pyrophosphate biosynthesis > pyrimidine moiety

Genes assigned to this bin (2):
- manes.02g121700
- LOC110616265 (phosphomethylpyrimidine synthase, chloroplastic)
